MapMan bin: Polyamine metabolism > putrescine biosynthesis > plastidial/nuclear pathway > N-carbamoylputrescine amidohydrolase
Species: Malus domestica
Database: MapMan bin assignment (PLAZA 5.0)
Identifier: 8.1.1.3
Parent bin: Polyamine metabolism > putrescine biosynthesis > plastidial/nuclear pathway

Genes assigned to this bin (2):
- MD11G1166200
- MD03G1147500
